MapMan bin: Nucleotide metabolism > pyrimidines > de novo biosynthesis > UMP synthase
Species: Triticum dicoccoides
Database: MapMan bin assignment (PLAZA 5.0)
Identifier: 6.2.1.5
Parent bin: Nucleotide metabolism > pyrimidines > de novo biosynthesis

Genes assigned to this bin (3):
- LOC119270509 (uridine 5'-monophosphate synthase)
- LOC119278655 (uridine 5'-monophosphate synthase-like)
- TRIDC3AG069590
